# External stimuli response > drought

Organism: Saccharum spontaneum
Source: MapMan bin assignment (PLAZA 5.0)

External stimuli response > drought > stomatal closure signalling (8):
- Sspon.04G0030290-1B
- Sspon.04G0004350-1A
- Sspon.04G0018630-2B
- Sspon.03G0041510-1C
- Sspon.04G0018630-3D
- Sspon.04G0004350-3D
- Sspon.04G0018630-1A
- Sspon.04G0004350-2C

Identifier: 26.5
Parent bin: External stimuli response
Child terms with annotated genes: External stimuli response > drought > stomatal closure signalling (8)
